L-tryptophan biosynthesis in Salibacterium qingdaonense

Class: Amino-acid biosynthesis. Proteins placed by automatic annotation (unreviewed entries).

Sub-pathway: L-tryptophan from chorismate
Step 1 of 5: anthranilate synthase (EC 4.1.3.27). Genes: trpE (SAMN04488054_11019, A0A1I4M3K2)
  chorismate + L-glutamine = anthranilate + pyruvate + L-glutamate + H(+) [RHEA:21732]
Step 2 of 5: anthranilate phosphoribosyltransferase (EC 2.4.2.18). Genes: trpD (SAMN04488054_11018, A0A1I4M3L1)
  N-(5-phospho-beta-D-ribosyl)anthranilate + diphosphate = 5-phospho-alpha-D-ribose 1-diphosphate + anthranilate [RHEA:11768]
Step 3 of 5: phosphoribosylanthranilate isomerase (EC 5.3.1.24). Genes: trpF (SAMN04488054_11016, A0A1I4M3I6)
  N-(5-phospho-beta-D-ribosyl)anthranilate = 1-(2-carboxyphenylamino)-1-deoxy-D-ribulose 5-phosphate [RHEA:21540]
Step 4 of 5: indole-3-glycerol-phosphate synthase (EC 4.1.1.48). Genes: trpC (SAMN04488054_11017, A0A1I4M3E9)
  1-(2-carboxyphenylamino)-1-deoxy-D-ribulose 5-phosphate + H(+) = (1S,2R)-1-C-(indol-3-yl)glycerol 3-phosphate + CO2 + H2O [RHEA:23476]
Step 5 of 5: tryptophan synthase (EC 4.2.1.20). Genes: trpA (SAMN04488054_11014, A0A1I4M399), trpB (SAMN04488054_11015, A0A1I4M3W4)
  (1S,2R)-1-C-(indol-3-yl)glycerol 3-phosphate + L-serine = D-glyceraldehyde 3-phosphate + L-tryptophan + H2O [RHEA:10532]
